Formaldehyde degradation in Azospirillum lipoferum

Class: One-carbon metabolism. Proteins placed by automatic annotation (unreviewed entries).

Sub-pathway: formate from formaldehyde (H(4)MPT route)
Step 3 of 5: methenyltetrahydromethanopterin cyclohydrolase (EC 3.5.4.27). Genes: mch (FZ942_32365, A0A5A9G3P7), mch (FZ942_19785, A0A5A9GKZ3)
  5,10-methenyl-5,6,7,8-tetrahydromethanopterin + H2O = N(5)-formyl-5,6,7,8-tetrahydromethanopterin + H(+) [RHEA:19053]
Step 4 of 5: formylmethanofuran--tetrahydromethanopterin N-formyltransferase (EC 2.3.1.101). Genes: fhcD (FZ942_32340, A0A5A9G4D3), fhcD (FZ942_19755, A0A5A9GIJ6)
  N-formylmethanofuran + 5,6,7,8-tetrahydromethanopterin + H(+) = N(5)-formyl-5,6,7,8-tetrahydromethanopterin + methanofuran [RHEA:18061]
